# Riboflavin metabolism - Natranaerofaba carboxydovora
KEGG pathway ncd00740
Organism: Natranaerofaba carboxydovora (Prokaryotes > Bacteria > Clostridia > Natranaerofaba)
Derived from the reference map by orthology, which does not show that the pathway is active here.
Class: Metabolism > Metabolism of cofactors and vitamins

[Riboflavin biosynthesis, plants and bacteria, GTP => riboflavin/FMN/FAD (module M00125, partly present)]
Step 1: GTP => 2,5-Diamino-6-(5-phospho-D-ribosylamino)pyrimidin-4(3H)-one. GTP + 4 H2O <=> Formate + 2,5-Diamino-6-(5-phospho-D-ribosylamino)pyrimidin-4(3H)-one + 2 Orthophosphate (R00425, EC 3.5.4.25). Catalysed by 3,4-dihydroxy 2-butanone 4-phosphate synthase / GTP cyclohydrolase II: ribBA (ACONDI_02944).
Step 2: 2,5-Diamino-6-(5-phospho-D-ribosylamino)pyrimidin-4(3H)-one => 5-Amino-6-(5'-phosphoribosylamino)uracil. 2,5-Diamino-6-(5-phospho-D-ribosylamino)pyrimidin-4(3H)-one + H2O <=> 5-Amino-6-(5'-phosphoribosylamino)uracil + Ammonia (R03459, EC 3.5.4.26). Catalysed by diaminohydroxyphosphoribosylaminopyrimidine deaminase / 5-amino-6-(5-phosphoribosylamino)uracil reductase: ribD (ACONDI_02942).
Step 3: 5-Amino-6-(5'-phosphoribosylamino)uracil => 5-Amino-6-(5'-phospho-D-ribitylamino)uracil. 5-Amino-6-(5'-phospho-D-ribitylamino)uracil + NADP+ <=> 5-Amino-6-(5'-phosphoribosylamino)uracil + NADPH + H+ (R03458, EC 1.1.1.193). Catalysed by diaminohydroxyphosphoribosylaminopyrimidine deaminase / 5-amino-6-(5-phosphoribosylamino)uracil reductase: ribD.
Step 4: 5-Amino-6-(5'-phospho-D-ribitylamino)uracil => 5-Amino-6-(1-D-ribitylamino)uracil. Reaction R07280. No gene is listed for this step.
Step 5: New starting compound: D-Ribulose 5-phosphate => L-3,4-Dihydroxybutan-2-one 4-phosphate. D-Ribulose 5-phosphate <=> L-3,4-Dihydroxybutan-2-one 4-phosphate + Formate (R07281, EC 4.1.99.12). Catalysed by 3,4-dihydroxy 2-butanone 4-phosphate synthase / GTP cyclohydrolase II: ribBA.
Step 6: 5-Amino-6-(1-D-ribitylamino)uracil + L-3,4-Dihydroxybutan-2-one 4-phosphate => 6,7-Dimethyl-8-(D-ribityl)lumazine. 5-Amino-6-(1-D-ribitylamino)uracil + L-3,4-Dihydroxybutan-2-one 4-phosphate <=> 6,7-Dimethyl-8-(D-ribityl)lumazine + 2 H2O + Orthophosphate (R04457, EC 2.5.1.78). Catalysed by 6,7-dimethyl-8-ribityllumazine synthase: ribH (ACONDI_02945).
Step 7: 6,7-Dimethyl-8-(D-ribityl)lumazine => Riboflavin. 2 6,7-Dimethyl-8-(D-ribityl)lumazine <=> Riboflavin + 5-Amino-6-(1-D-ribitylamino)uracil (R00066, EC 2.5.1.9). Catalysed by riboflavin synthase: ribE (ACONDI_02943).
Step 8: Riboflavin => FMN. ATP + Riboflavin <=> ADP + FMN (R00549, EC 2.7.1.26). Catalysed by riboflavin kinase / FMN adenylyltransferase: ribF (ACONDI_00968).
Step 9: FMN => FAD. ATP + FMN <=> Diphosphate + FAD (R00161, EC 2.7.7.2). Catalysed by riboflavin kinase / FMN adenylyltransferase: ribF.

[Further reactions]
* Dimethylallyl phosphate + Reduced FMN => Prenylated FMNH2. Dimethylallyl phosphate + Reduced FMN <=> Prenylated FMNH2 + Orthophosphate (R11225, EC 2.5.1.129). Catalysed by flavin prenyltransferase: ecdB (ACONDI_01352).
* Dimethylallyl diphosphate => Dimethylallyl phosphate. Dimethylallyl diphosphate + H2O <=> Dimethylallyl phosphate + Orthophosphate (R12896, EC 3.6.1.-). Catalysed by ADP-ribose diphosphatase: nudF (ACONDI_01499).
